MapMan bin: Lipid metabolism > lipid degradation > triacylglycerol lipase activities > monoacylglycerol lipase
Species: Chara braunii
Database: MapMan bin assignment (PLAZA 5.0)
Identifier: 5.7.1.1
Parent bin: Lipid metabolism > lipid degradation > triacylglycerol lipase activities

Genes assigned to this bin (6):
CBR_g4604, CBR_g29739, CBR_g29350, CBR_g32242, CBR_g29351, CBR_g50207
